Organism: Cucumis sativus L.
Source: MapMan bin assignment (PLAZA 5.0)

Genes assigned to this bin (1):
- CsaV3_3G028740

MapMan bin: RNA biosynthesis > RNA polymerase II-dependent transcription > transcription initiation > TFIIf basal transcription factor heterodimer > subunit alpha
Identifier: 15.3.3.4.1
Parent bin: RNA biosynthesis > RNA polymerase II-dependent transcription > transcription initiation > TFIIf basal transcription factor heterodimer
